UDP-alpha-D-xylose biosynthesis in Maridesulfovibrio gilichinskyi

Class: Nucleotide-sugar biosynthesis. Proteins placed by automatic annotation (unreviewed entries).

Other members. Genes: SAMN06295933_3334 (A0A1X7ESV9)
